EMBL GEMs Cellulophaga tyrosinoxydans DSM 21164: Sterol Biosynthesis
Organism: Cellulophaga tyrosinoxydans DSM 21164
3 reactions and 1 gene.
The model file names no subsystems; reactions are grouped by the subsystem or pathway that their identifiers have in BiGG, VMH, KEGG or MetaCyc, so a group may be only a fragment of its pathway.

1. Mevalonate kinase  atp, EC 2.7.1.36
   ATP + R Mevalonate → ADP + H+ + R 5 Phosphomevalonate  (cytosol)

2. Phosphomevalonate kinase, EC 2.7.4.2
   ATP + R 5 Phosphomevalonate → ADP + R 5 Diphosphomevalonate  (cytosol)

3. Diphosphomevalonate decarboxylase, EC 4.1.1.33
   ATP + R 5 Diphosphomevalonate → ADP + CO2 + Isopentenyl diphosphate + Phosphate  (cytosol)
   Genes: WP_084060547.1